One subsystem of KBase model GCF_000769655.1, a genome-scale metabolic model of Thermococcus eurythermalis: 4 reactions.
The model file names no subsystems; reactions are grouped by the subsystem or pathway that their identifiers have in BiGG, VMH, KEGG or MetaCyc, so a group may be only a fragment of its pathway.

reaction | equation | compartment | EC | gene rule | PMID
fatty-acid-CoA thioesterase (hexadecenoate) | H2O + Hexadecenoyl-CoA -> CoA + 2 H+ + hexadecenoate | cytosol | - | - | -
fatty-acid-CoA thioesterase (octadecenoate) | H2O + Octadecenoyl-CoA -> CoA + 2 H+ + octadecenoate | cytosol | - | - | -
fatty-acid-CoA thioesterase (tetradecenoate) | H2O + Tetradecenoyl-CoA -> CoA + 2 H+ + tetradecenoate | cytosol | - | - | -
acyl-[acyl-carrier-protein] synthetase  (n-C14:1) | ATP + ACP + tetradecenoate -> PPi + AMP + 2 H+ + Tetradecenoyl-ACP | cytosol | 6.2.1.20 | - | -

Subsystem: Cell Envelope Biosynthesis